acetyl-CoA biosynthesis from citrate

Organism: Brachypodium distachyon
Source: BrachypodiumCyc table of 20230103 (computationally predicted pathway/genome database)

Identifier: PWY-5172
Pathway class: Acetyl-CoA Biosynthesis
Part of: superpathway of acetyl-CoA biosynthesis
Evidence in the reference record: computational

Summary (from the reference record of this pathway):
Acetyl-CoA is a central metabolite that plays important roles in many aspects of metabolism. In plants, like in animals, mitochondrial acetyl-CoA feeds into the TCA cycle for the generation of energy and reducing power. In the plastid, acetyl-CoA serves as a substrate for de novo fatty acid biosynthesis. In the plant cell cytosol, acetyl-CoA, its derivative malonyl-CoA to be precise, is a precursor for the synthesis of very long chain fatty acids and many secondary metabolites including flavonoids and terpenoids. The distinct pools of acetyl-CoA are generated via different biosynthetic routes in plants. The mitochondrial and plastid acetyl-CoA pools are derived from pyruvate by pyruvate dehydrogenase complex (see pathway pyruvate decarboxylation to acetyl CoA I), whereas, the cytosolic pool is derived from citrate and ATP, catalyzed by ATP-citrate lyase. Besides plants, the pathway for acetyl-CoA biosynthesis from cirate, illustrated here, also occurs in vertebrates. In vertebrates, de novo fatty acid biosynthesis and cholesterol genesis are cytosolic processes. The acetyl-CoA synthesized from citrate in the cytosol feeds into these processes.

Steps:
1. citrate + coenzyme A + ATP => oxaloacetate + acetyl-CoA + phosphate + ADP (EC 2.3.3.8; ATP-CITRATE-PRO-S--LYASE-RXN)
   enzyme: ATP-citrate synthase, encoded by Bradi2g11480, Bradi4g04390, Bradi4g09770

Genes (3): Bradi2g11480, Bradi4g04390, Bradi4g09770
